Organism: Methanothermus fervidus DSM 2088, genome GCF_000166095.1 (Euryarchaeota); 9 of 11 orthologous groups of one pathway present.

- IlvB, Acetolactate synthase large subunit (COG0028; EC 2.2.1.6): MFER_RS00270 (WP_013413134.1, 573 aa), MFER_RS01950 (WP_013413467.1, 182 aa), MFER_RS03160 (WP_013413701.1, 536 aa)
- IlvH, Acetolactate synthase small subunit (COG0440; EC 2.2.1.6): MFER_RS00275 (WP_013413135.1, 163 aa)
- IlvC, Ketol-acid reductoisomerase (COG0059; EC 1.1.1.86): MFER_RS00280 (WP_013413136.1, 328 aa)
- IlvD, Dihydroxyacid dehydratase (COG0129; EC 4.2.1.9): MFER_RS00400 (WP_013413160.1, 549 aa)
- LeuA, Isopropylmalate synthase (COG0119; EC 2.3.3.13): MFER_RS02610 (WP_013413592.1, 498 aa), MFER_RS04895 (WP_013414038.1, 390 aa), MFER_RS05005 (WP_013414060.1, 509 aa)
- LeuC, 3-isopropylmalate dehydratase large subunit (COG0065; EC 4.2.1.33): MFER_RS02955 (WP_013413660.1, 419 aa), MFER_RS04900 (WP_013414039.1, 412 aa)
- LeuD, 3-isopropylmalate dehydratase small subunit (COG0066; EC 4.2.1.33): MFER_RS01060 (WP_013413286.1, 162 aa), MFER_RS02960 (WP_013413661.1, 160 aa)
- IlvE, Branched-chain amino acid aminotransferase (COG0115; EC 2.6.1.42): MFER_RS03215 (WP_013413712.1, 305 aa)
- AspB, Alanine aminotransferase (COG0436; EC 2.6.1.2): MFER_RS00115 (WP_048060616.1, 372 aa), MFER_RS04590 (WP_013413977.1, 407 aa), MFER_RS04695 (WP_245526728.1, 378 aa)
Not found in this genome: IlvA (COG1171), TyrB (COG1448)

Pathway or system: Isoleucine, leucine, valine biosynthesis.
